EMBL GEMs Thermus brockianus GE 1: Riboflavin metabolism
Organism: Thermus brockianus GE 1
3 reactions and 2 genes.
The model file names no subsystems; reactions are grouped by the subsystem or pathway that their identifiers have in BiGG, VMH, KEGG or MetaCyc, so a group may be only a fragment of its pathway.

reaction | equation | compartment | EC | gene rule | PMID
ACP1_FMN: ACP1 FMN | FMN + H2O → Phosphate + Riboflavin | cytosol | 3.1.3.2 | WP_071676998.1 | -
GTPCII: GTP cyclohydrolase II | GTP + 3 H2O → Formate + 2 H+ + Diphosphate + 2 5 Diamino 6 hydroxy 4 5 phosphoribosylamino pyrimidine | cytosol | - | WP_071676335.1 | -
DHPPDA: Diaminohydroxyphosphoribosylaminopyrimidine deaminase | H+ + H2O + 2 5 Diamino 6 hydroxy 4 5 phosphoribosylamino pyrimidine → 5-Amino-6-(5'-phosphoribosylamino)uracil + Ammonium | cytosol | - | - | -